Glycolysis in Megasphaera stantonii

Class: Carbohydrate degradation. Proteins placed by automatic annotation (unreviewed entries).

Sub-pathway: D-glyceraldehyde 3-phosphate and glycerone phosphate from D-glucose
Step 1 of 4: hexokinase (EC 2.7.1.1). Genes: DKB62_07765 (A0A346B024)
  D-fructose + ATP = D-fructose 6-phosphate + ADP + H(+) [RHEA:16125]
Step 2 of 4: glucose-6-phosphate isomerase (EC 5.3.1.9). Genes: pgi (DKB62_04510, A0A346AYE3)
  alpha-D-glucose 6-phosphate = beta-D-fructose 6-phosphate [RHEA:11816]
Step 3 of 4: 6-phosphofructokinase (EC 2.7.1.11). Genes: pfkA (DKB62_00715, A0A346AWG5)
  beta-D-fructose 6-phosphate + ATP = beta-D-fructose 1,6-bisphosphate + ADP + H(+) [RHEA:16109]

Sub-pathway: D-glyceraldehyde 3-phosphate from glycerone phosphate
Step 1 of 1: triose-phosphate isomerase (EC 5.3.1.1). Genes: tpiA (DKB62_03445, A0A346AXV2)
  D-glyceraldehyde 3-phosphate = dihydroxyacetone phosphate [RHEA:18585]

Sub-pathway: pyruvate from D-glyceraldehyde 3-phosphate
Step 2 of 5: phosphoglycerate kinase (EC 2.7.2.3). Genes: pgk (DKB62_03450, A0A346AXV3)
  (2R)-3-phosphoglycerate + ATP = (2R)-3-phospho-glyceroyl phosphate + ADP [RHEA:14801]
Step 3 of 5: phosphoglycerate mutase (2,3-diphosphoglycerate-dependent) (EC 5.4.2.11); phosphoglycerate mutase (2,3-diphosphoglycerate-independent) (EC 5.4.2.12). Genes: gpmI (DKB62_03460, A0A346AXV5)
  (2R)-2-phosphoglycerate = (2R)-3-phosphoglycerate [RHEA:15901]
Step 5 of 5: pyruvate kinase (EC 2.7.1.40). Genes: pyk (DKB62_04600, A0A346AYG1)
  pyruvate + ATP = phosphoenolpyruvate + ADP + H(+) [RHEA:18157]
